A KEGG organism pathway
Organism: Rhodamnia argentea (silver malletwood) (Eukaryotes > Plants > Eudicots > Myrtle family)
Projected from a reference pathway through KEGG orthologs, so not all of it need apply to this organism.

Genes
115735881: V-type proton ATPase subunit a3 [K02154]
115738192: V-type proton ATPase subunit a1-like isoform X1 [K02154]
115738591: V-type proton ATPase subunit a3-like isoform X1 [K02154]
115752182: V-type proton ATPase subunit a1-like [K02154]
115729146: V-type proton ATPase subunit d2 [K02146]
115747077: V-type proton ATPase subunit H-like [K02144]
115753816: V-type proton ATPase subunit H-like [K02144]
125314503: V-type proton ATPase subunit H-like [K02144]
115735670: V-type proton ATPase 16 kDa proteolipid subunit [K02155]
115738656: V-type proton ATPase 16 kDa proteolipid subunit [K02155]
115741969: V-type proton ATPase 16 kDa proteolipid subunit [K02155]
115750113: V-type proton ATPase subunit c''1 [K03661]
115753506: uncharacterized protein LOC115753506 [K24155]
115731572: uncharacterized protein LOC115731572 isoform X1 [K24738]
115747661: cathepsin B-like protease 2 [K01363; EC 3.4.22.1]
115735882: cysteine protease RD19A-like [K01373; EC 3.4.22.41]
115738592: cysteine proteinase 15A-like [K01373; EC 3.4.22.41]
115743034: cathepsin O-like [K01373; EC 3.4.22.41]
115754610: probable cysteine protease RD19B [K01373; EC 3.4.22.41]
115755294: LOW QUALITY PROTEIN: probable cysteine protease RD19D [K01373; EC 3.4.22.41]
115740954: pro-cathepsin H-like [K01366; EC 3.4.22.16]
125312440: thiol protease aleurain-like [K01366; EC 3.4.22.16]
115736894: legumain isoform X1 [K01369; EC 3.4.22.34]
115755824: vacuolar-processing enzyme alpha-isozyme-like [K01369; EC 3.4.22.34]
115755825: vacuolar-processing enzyme-like isoform X2 [K01369; EC 3.4.22.34]
115756760: vacuolar-processing enzyme-like isoform X1 [K01369; EC 3.4.22.34]
115737941: beta-galactosidase 17 [K12309; EC 3.2.1.23]
115741540: alpha-N-acetylglucosaminidase-like isoform X1 [K01205; EC 3.2.1.50]
115753097: alpha-N-acetylglucosaminidase isoform X1 [K01205; EC 3.2.1.50]
115735222: alpha-L-fucosidase 1-like [K01206; EC 3.2.1.51]
115742611: alpha-L-fucosidase 1-like [K01206; EC 3.2.1.51]
115742612: alpha-L-fucosidase 1-like [K01206; EC 3.2.1.51]
115731003: beta-hexosaminidase 1-like [K12373; EC 3.2.1.52]
115731696: beta-hexosaminidase 1-like isoform X1 [K12373; EC 3.2.1.52]
115749567: beta-hexosaminidase 2 [K12373; EC 3.2.1.52]
125315197: beta-hexosaminidase 1-like [K12373; EC 3.2.1.52]
115735588: triacylglycerol lipase 1 [K01052; EC 3.1.1.13]
115747588: triacylglycerol lipase 2-like isoform X2 [K01052; EC 3.1.1.13]
115747676: triacylglycerol lipase 2-like [K01052; EC 3.1.1.13]
115740073: purple acid phosphatase 3-like [K14379; EC 3.1.3.2]
115748734: purple acid phosphatase 17 [K14379; EC 3.1.3.2]
115757194: purple acid phosphatase 8-like isoform X3 [K14379; EC 3.1.3.2]
115742617: probable isoaspartyl peptidase/L-asparaginase 3 isoform X1 [K01444; EC 3.5.1.26]
115746901: prosaposin-like [K12382]
115749226: prosaposin-like [K12382]
115727289: palmitoyl-protein thioesterase 1-like [K01074; EC 3.1.2.22]
115728582: palmitoyl-protein thioesterase 1-like isoform X1 [K01074; EC 3.1.2.22]
125316731: palmitoyl-protein thioesterase 1-like isoform X1 [K01074; EC 3.1.2.22]
115735612: NPC intracellular cholesterol transporter 1 isoform X1 [K12385]
115738593: NPC intracellular cholesterol transporter 1 [K12385]
115741337: cystinosin homolog [K12386]
115741341: cystinosin homolog [K12386]
115728398: metal transporter Nramp2-like [K21398]
115728846: metal transporter Nramp6-like [K21398]
115731177: metal transporter Nramp5-like [K21398]
115732064: metal transporter Nramp6-like isoform X1 [K21398]
115734028: metal transporter Nramp5-like isoform X1 [K21398]
115734174: metal transporter Nramp5-like [K21398]
115738054: metal transporter Nramp5-like [K21398]
115742091: metal transporter Nramp3-like [K21398]
115746390: metal transporter Nramp2-like [K21398]
115747026: metal transporter Nramp2-like [K21398]
115751385: metal transporter Nramp5-like [K21398]
115751420: metal transporter Nramp5-like [K21398]
115743615: clathrin heavy chain 1 [K04646]
115748184: clathrin heavy chain 1 [K04646]
115734302: AP-1 complex subunit gamma-2-like [K12391]
115736944: beta-adaptin-like protein C [K12392]
115757580: AP-1 complex subunit mu-2 [K12393]
115735514: AP-1 complex subunit sigma-2-like [K12394]
115747444: AP-1 complex subunit sigma-1 [K12394]
115754111: AP-1 complex subunit sigma-1-like [K12394]
115734661: LOW QUALITY PROTEIN: AP-3 complex subunit delta [K12396]
115727428: AP3-complex subunit beta-A isoform X1 [K12397]
115752820: AP-3 complex subunit mu isoform X1 [K12398]
115736357: AP-3 complex subunit sigma [K12399]
115747964: AP-4 complex subunit epsilon [K12400]
115749836: AP-4 complex subunit mu [K12402]
115740640: AP-4 complex subunit sigma [K12403]
115749380: GSH-induced LITAF domain protein [K19363]
115753904: MTOR-associated protein MEAK7 isoform X1 [K27947]

The pathway described above: Lysosome - Rhodamnia argentea (silver malletwood)
KEGG pathway rarg04142
Class: Cellular Processes > Transport and catabolism

Lysosomes are membrane-delimited organelles in animal cells serving as the cell's main digestive compartment to which all sorts of macromolecules are delivered for degradation. They contain more than 40 hydrolases in an acidic environment (pH of about 5). After synthesis in the ER, lysosomal enzymes are decorated with mannose-6-phosphate residues, which are recognized by mannose-6-phosphate receptors in the trans-Golgi network. They are packaged into clathrin-coated vesicles and are transported to late endosomes. Substances for digestion are acquired by the lysosomes via a series of processes including endocytosis, phagocytosis, and autophagy.
